Organism: Digitaria exilis
Source: MapMan bin assignment (PLAZA 5.0)

Genes assigned to this bin (3):
- Dexi1A01G0027720
- Dexi1A01G0027730
- Dexi1B01G0027810

MapMan bin: External stimuli response > pathogen > defense mechanisms > defensin activities > defensin (PDF3)
Identifier: 26.9.3.2.3
Parent bin: External stimuli response > pathogen > defense mechanisms > defensin activities
